MapMan bin: Protein translocation > peroxisome > importomer translocation system > cargo-receptor docking complex > component Pex14
Species: Beta vulgaris
Database: MapMan bin assignment (PLAZA 5.0)
Identifier: 23.4.1.2.2
Parent bin: Protein translocation > peroxisome > importomer translocation system > cargo-receptor docking complex

Genes assigned to this bin (1):
- EL10Ac5g10751
